Ligand: vegfbb
Organism: Danio rerio

Receptors in cell-cell communication lists:
- flt1: listed by CellChatDB, ConnectomeDB2025; VEGF signalling; secreted signaling; KEGG: mmu04370; inferred from the human pair; PMID 16633338, 9751730
- nrp1a (Neuropilin-1a): listed by ConnectomeDB2025; inferred from the human pair; PMID 10409677